One subsystem of Path2Models BMID000000142190, a genome-scale metabolic model of Mycosphaerella graminicola (strain CBS 115943 / IPO323): 7 reactions and 11 genes.
The model assigns no subsystems; reactions are grouped by the KEGG pathway of their KEGG reaction, so a group may be only a fragment of its pathway. Arrows are two-way because the pipeline did not curate directions.

- H2O + NAD(+) + L-glutamate <-> H(+) + NADH(2-) + NH4(+) + 2-oxoglutarate in the intracellular. L-glutamate:NAD+ oxidoreductase (deaminating) (EC 1.4.1.2, 1.4.1.3, 1.4.1.4), encoded by MYCGRDRAFT_73150 or MYCGRDRAFT_64379 or MYCGRDRAFT_110982.
- H2O + L-alanine zwitterion + NAD(+) <-> H(+) + NADH(2-) + NH4(+) + pyruvate in the intracellular. L-Alanine:NAD+ oxidoreductase (deaminating) (EC 1.4.1.1), encoded by MYCGRDRAFT_106396 or MYCGRDRAFT_92510.
- H(+) + 3-sulfino-L-alanine <-> dioxygen + L-cysteine zwitterion in the intracellular. L-Cysteine:oxygen oxidoreductase (EC 1.13.11.20), encoded by MYCGRDRAFT_65763.
- H(+) + L-cysteate(1-) <-> CO(2) + taurine in the intracellular. 3-Sulfo-L-alanine carboxy-lyase (taurine-forming) (EC 4.1.1.-, 4.1.1.15, 4.1.1.29), encoded by MYCGRDRAFT_68234 or MYCGRDRAFT_70646.
- H(+) + 3-sulfino-L-alanine <-> CO(2) + hypotaurine zwitterion in the intracellular. 3-Sulfino-L-alanine carboxy-lyase (EC 4.1.1.15, 4.1.1.29), encoded by MYCGRDRAFT_68234 or MYCGRDRAFT_70646.
- taurine + (5-L-Glutamyl)-peptide <-> a peptide + 5-Glutamyl-taurine in the intracellular. (5-L-glutamyl)-peptide:taurine 5-glutamyltransferase (EC 2.3.2.2), encoded by MYCGRDRAFT_45394 or MYCGRDRAFT_65045.
- acetyl phosphate(2-) + ADP <-> acetate + ATP in the intracellular. ATP:acetate phosphotransferase (EC 2.7.2.1, 2.7.2.15), encoded by MYCGRDRAFT_39578.

Genes: MYCGRDRAFT_73150, MYCGRDRAFT_64379, MYCGRDRAFT_110982, MYCGRDRAFT_65763, MYCGRDRAFT_68234, MYCGRDRAFT_70646, MYCGRDRAFT_45394, MYCGRDRAFT_65045, MYCGRDRAFT_39578, MYCGRDRAFT_106396, MYCGRDRAFT_92510

Subsystem: Taurine and hypotaurine metabolism